Organism: Pseudoduganella aquatica. Proteins placed by automatic annotation (unreviewed entries).

Sub-pathway: prephenate from chorismate
Step 1 of 1: chorismate mutase (EC 5.4.99.5); prephenate dehydratase (EC 4.2.1.51). Genes: pheA (GTP77_11920, A0A7X4HBC4)
  chorismate = prephenate [RHEA:13897]
  prephenate + H(+) = 3-phenylpyruvate + CO2 + H2O [RHEA:21648]

Pathway: prephenate biosynthesis (metabolic intermediate biosynthesis) in Pseudoduganella aquatica.
